Glycerophospholipid metabolism in Rubellimicrobium thermophilum DSM 16684

Class: Membrane lipid metabolism. Proteins placed by automatic annotation (unreviewed entries).

Member: glycerol-3-phosphate dehydrogenase [NAD(P)(+)] (EC 1.1.1.94); glycerol-3-phosphate dehydrogenase (NAD(+)) (EC 1.1.1.8). Genes: gpsA (ruthe_02209, S9S2F2)
  sn-glycerol 3-phosphate + NAD(+) = dihydroxyacetone phosphate + NADH + H(+) [RHEA:11092]
  sn-glycerol 3-phosphate + NADP(+) = dihydroxyacetone phosphate + NADPH + H(+) [RHEA:11096]
